Organism: Saccharomyces cerevisiae S288C
Source: YeastCyc 27.5
This pathway was predicted computationally in this organism.

Reaction steps:
1. H+ + L-glutamate => CO2 + 4-aminobutanoate (EC 4.1.1.15)
   enzyme: glutamate decarboxylase, encoded by GAD1 (YMR250W); evidence: experimental, PMID 11031268

Genes (1): GAD1

The pathway described above is: L-glutamate degradation to 4-aminobutanoate

Identifier: PWY0-1305
Pathway class: Acid Resistance; L-glutamate Degradation
Linked pathways: 4-aminobutanoate -> 4-aminobutyrate degradation
Evidence: computational
